Organism: Anoxybacillus suryakundensis. Proteins placed by automatic annotation (unreviewed entries).

Sub-pathway: (S)-lactate from pyruvate
Step 1 of 1: L-lactate dehydrogenase (EC 1.1.1.27). Genes: ldh (Ga0061060_106101, A0A0K6GMV7)
  (S)-lactate + NAD(+) = pyruvate + NADH + H(+) [RHEA:23444]

Pathway: pyruvate fermentation to lactate (fermentation) in Anoxybacillus suryakundensis.
